# Vancomycin resistance - Vibrio astriarenae
KEGG pathway vas01502
Organism: Vibrio astriarenae (Prokaryotes > Bacteria > other Gammaproteobacteria > Vibrio)
Genes are placed on KEGG's reference pathway by orthology. The organism may not use every step.
Class: Human Diseases > Drug resistance: antimicrobial

Vancomycin (VCM) is a glycopeptide antibiotic agent that inhibits the synthesis of peptidolgycan in the production of bacterial cell walls. It is active in most Gram-positive bacteria and acts by binding to the D-Ala-D-Ala C-terminus of pentapeptide, thus blocking the addition of subunits to the peptidoglycan backbone. The resistance to VCM was first described among enterococci in the late 1980s in Europe. Subsequently, vancomycin-resistant enteococci (VRE) have been observed in many countries. The genes encoding resistance are carried on plasmids that can tranfer themselves from cell to cell and on tranponsons that can jump from plamids to the chromosome. Up to now, at least six resistance operon types are characterized, namely VanA, VanB, VanC, VanD, VanE and VanG. The VanA and VanB operons are detected on plasmids or in the chromosome, whereas the rest are found in the chromosome. In addition, Streptomyces, which is non-pathogenic, non-glycopeptide-producing actinomycete, also shows high-level resistance to VCM. In Streptomyces, novel genes (vanK and vanJ) are characterized with no counterparts found in the resistance clusters of pathogenic bacteria. The expression of vancomycin resistance pathway is induced by the VanS-VanR two component system, and D-Ala-D-Lac or D-Ala-D-Ser dipsipeptides are formed in place of D-Ala-D-Ala dipeptide. Thus, VCM cannot bind to pentadepsipeptide[D-Lac] or pentadepsipeptide[D-Ser]. The D-Ala-D-Lac variation shows high levels of resistance to VCM, especially in VanA type, wheras the D-Ala-D-Ser variation shows low levels of resistance. The modified pepidoglycan can interact with cross-linking enzymes (PBPs), thus cell wall is successfully formed.

## Genes
GT360_21365: D-alanyl-D-alanine dipeptidase [K08641; EC 3.4.13.22]
GT360_17105: D-alanine--D-alanine ligase [K01921; EC 6.3.2.4]
alr (GT360_06040): alanine racemase [K01775; EC 5.1.1.1]
alr (GT360_12885): alanine racemase [K01775; EC 5.1.1.1]
murF (GT360_02835): UDP-N-acetylmuramoyl-tripeptide--D-alanyl-D-alanine ligase [K01929; EC 6.3.2.10]
mraY (GT360_02840): phospho-N-acetylmuramoyl-pentapeptide-transferase [K01000; EC 2.7.8.13]
murG (GT360_02855): undecaprenyldiphospho-muramoylpentapeptide beta-N-acetylglucosaminyltransferase [K02563; EC 2.4.1.227]
